Organism: Schrenkiella parvula
Source: MapMan bin assignment (PLAZA 5.0)

Decarboxylase (5):
Sp2g13430, Sp3g15880, Sp5g21030, Sp6g26900, SpUn1226_0010

MapMan bin: Amino acid metabolism > biosynthesis > glutamate family > glutamate-derived amino acids > gamma-aminobutyrate (GABA)
Identifier: 4.1.1.1.3
Parent bin: Amino acid metabolism > biosynthesis > glutamate family > glutamate-derived amino acids
Child terms with annotated genes: Amino acid metabolism > biosynthesis > glutamate family > glutamate-derived amino acids > gamma-aminobutyrate (GABA) > glutamate decarboxylase (5)
